LPS lipid A biosynthesis in Dichotomicrobium thermohalophilum

Class: Bacterial outer membrane biogenesis. Proteins placed by automatic annotation (unreviewed entries).

Member: glucosamine-1-phosphate N-acetyltransferase (EC 2.3.1.157); UDP-N-acetylglucosamine diphosphorylase (EC 2.7.7.23). Genes: glmU (BXY53_1326, A0A397QDR4)
  alpha-D-glucosamine 1-phosphate + acetyl-CoA = N-acetyl-alpha-D-glucosamine 1-phosphate + CoA + H(+) [RHEA:13725]
  N-acetyl-alpha-D-glucosamine 1-phosphate + UTP + H(+) = UDP-N-acetyl-alpha-D-glucosamine + diphosphate [RHEA:13509]
Member: UDP-3-O-(3-hydroxymyristoyl)glucosamine N-acyltransferase (EC 2.3.1.191). Genes: lpxD (BXY53_1540, A0A397QED5)
  a UDP-3-O-[(3R)-3-hydroxyacyl]-alpha-D-glucosamine + a (3R)-hydroxyacyl-[ACP] = a UDP-2-N,3-O-bis[(3R)-3-hydroxyacyl]-alpha-D-glucosamine + holo-[ACP] + H(+) [RHEA:53836]
Member: lipid-A-disaccharide synthase (EC 2.4.1.182). Genes: lpxB (BXY53_1544, A0A397Q5V5)
  a lipid X + a UDP-2-N,3-O-bis[(3R)-3-hydroxyacyl]-alpha-D-glucosamine = a lipid A disaccharide + UDP + H(+) [RHEA:67828]
